5-phospho-alpha-D-ribose 1-diphosphate biosynthesis in Candidatus Accumulibacter regalis

Class: Metabolic intermediate biosynthesis. Proteins placed by automatic annotation (unreviewed entries).

Sub-pathway: 5-phospho-alpha-D-ribose 1-diphosphate from D-ribose 5-phosphate (route I)
Step 1 of 1: ribose-phosphate diphosphokinase (EC 2.7.6.1). Genes: prs (AW11_00450, A0A011P6I8)
  D-ribose 5-phosphate + ATP = 5-phospho-alpha-D-ribose 1-diphosphate + AMP + H(+) [RHEA:15609]
